Streptomycin biosynthesis in Candidatus Portiera aleyrodidarum BT-B-HRs
Subsystem of KBase model GCF_000300075.1, a genome-scale metabolic model of Candidatus Portiera aleyrodidarum BT-B-HRs. It holds 6 reactions and 1 gene.
The model file names no subsystems; reactions are grouped by the subsystem or pathway that their identifiers have in BiGG, VMH, KEGG or MetaCyc, so a group may be only a fragment of its pathway.

1. ATP:D-glucose 6-phosphotransferase (rxn00216_c0), EC 2.7.1.1, 2.7.1.2
   ATP + D-Glucose ⇌ ADP + H+ + D-glucose-6-phosphate  (cytosol)
   Genes: C530_RS01055

2. myo-Inositol:NAD+ 2-oxidoreductase (rxn00879_c0), EC 1.1.1.18
   NAD + L-Inositol → NADH + H+ + 2-Inosose  (cytosol)

3. dTTP:alpha-D-glucose-1-phosphate thymidylyltransferase (rxn01675_c0), EC 2.7.7.24
   Glucose-1-phosphate + TTP → PPi + dTDPglucose  (cytosol)

4. dTDPglucose 4,6-hydro-lyase (rxn01997_c0), EC 4.2.1.46
   dTDPglucose → H2O + dTDP-4-oxo-6-deoxy-D-glucose  (cytosol)

5. dTDP-4-dehydro-6-deoxy-D-glucose 3,5-epimerase (rxn02000_c0), EC 5.1.3.13
   dTDP-4-oxo-6-deoxy-D-glucose → dTDP-4-oxo-L-rhamnose  (cytosol)

6. dTDP-6-deoxy-L-mannose:NADP+ 4-oxidoreductase (rxn02003_c0), EC 1.1.1.133
   NADPH + H+ + dTDP-4-oxo-L-rhamnose → NADP + dTDP-rhamnose  (cytosol)